# Multi-process regulation > calcium-dependent signalling > CBL-CIPK calcium sensor and kinase complex > CBL-dependent protein kinase (CIPK)

Organism: Beta vulgaris subsp. vulgaris
Source: MapMan bin assignment (MapMan store resource 534)

Genes assigned to this bin (18):
- bv1_002320_rzqd
- bv1_005170_piut
- bv2_029990_tjst
- bv2_031440_cocm
- bv2_036610_jxag
- bv2_037140_qyjg
- bv3_070340_kzap
- bv7_157470_urmk
- bv7_157500_hcry
- bv7_175690_geds
- bv7_175720_xxez
- bv8_180970_ioka
- bv8_180980_ezxd
- bv8_187980_dmti
- bv8_194320_yard
- bv8_198820_tmod
- bv9_207630_dcpg
- bv9_223070_htro

Identifier: 27.8.6.2
Parent bin: Multi-process regulation > calcium-dependent signalling > CBL-CIPK calcium sensor and kinase complex
